A KEGG organism pathway
Organism: Acinetobacter yuyunsongii (Prokaryotes > Bacteria > other Gammaproteobacteria > Acinetobacter)
The steps and any description are KEGG's general ones. This genome's genes are matched to them by orthology.
Only part of this genome's gene assignments is listed here.

## Reactions
Succinate + Quinone => Fumarate + Hydroquinone. Quinone + Succinate <=> Hydroquinone + Fumarate (R02164, EC 1.3.5.1). Catalysed by succinate dehydrogenase flavoprotein subunit: sdhA (ABLB98_10050); succinate dehydrogenase membrane anchor subunit: sdhD (ABLB98_10055).
Ubiquinone + NADH + H+ => Ubiquinol + NAD+. Ubiquinone + NADH + H+ + 4 H+ <=> Ubiquinol + NAD+ + 4 H+ (R11945, EC 7.1.1.2). Catalysed by NADH-quinone oxidoreductase subunit A: ndhC (ABLB98_02980); NADH-quinone oxidoreductase subunit E: nuoE (ABLB98_02995); NADH-quinone oxidoreductase subunit F: nuoF (ABLB98_03000); NADH-quinone oxidoreductase subunit H: nuoH (ABLB98_03010); NADH-quinone oxidoreductase subunit I: nuoI (ABLB98_03015); NADH-quinone oxidoreductase subunit J: nuoJ (ABLB98_03020); NADH-quinone oxidoreductase subunit K: nuoK (ABLB98_03025); NADH-quinone oxidoreductase subunit L: nuoL (ABLB98_03030); NADH-quinone oxidoreductase subunit M: nuoM (ABLB98_03035); NADH-quinone oxidoreductase subunit N: nuoN (ABLB98_03040).

## Other genes on the map
ppk1 (ABLB98_04070): polyphosphate kinase [K00937; EC 2.7.4.1]
atpE (ABLB98_00725): F-type H+-transporting ATPase subunit c [K02110]
atpA (ABLB98_00740): F-type H+/Na+-transporting ATPase subunit alpha [K02111; EC 7.1.2.2, 7.2.2.1]
atpD (ABLB98_00750): F-type H+/Na+-transporting ATPase subunit beta [K02112; EC 7.1.2.2, 7.2.2.1]
atpG (ABLB98_00745): F-type H+-transporting ATPase subunit gamma [K02115]
cyoE (ABLB98_08720): heme o synthase [K02257; EC 2.5.1.141]
cyoB (ABLB98_08705): cytochrome o ubiquinol oxidase subunit I [K02298; EC 7.1.1.3]
ABLB98_04105: NAD(P)/FAD-dependent oxidoreductase [K03885; EC 1.6.5.9]

This pathway is Oxidative phosphorylation - Acinetobacter yuyunsongii.
KEGG pathway ayu00190
Class: Metabolism > Energy metabolism

## Modules complete in this genome
NADH:quinone oxidoreductase, prokaryotes (M00144)
Succinate dehydrogenase, prokaryotes (M00149)
F-type ATPase, prokaryotes and chloroplasts (M00157)
